DUMP biosynthesis in Janibacter cremeus

Class: Pyrimidine metabolism. Proteins placed by automatic annotation (unreviewed entries).

Sub-pathway: dUMP from dCTP
Step 1 of 1: dCTP deaminase (dUMP-forming) (EC 3.5.4.30). Genes: dcd (BJY20_002039, A0A852VNM9)
  dCTP + 2 H2O = dUMP + NH4(+) + diphosphate [RHEA:19205]

Sub-pathway: dUMP from dCTP (dUTP route)
Step 2 of 2: dUTP diphosphatase (EC 3.6.1.23). Genes: dut (BJY20_000174, A0A852VI78)
  dUTP + H2O = dUMP + diphosphate + H(+) [RHEA:10248]
